A KEGG organism pathway
Organism: Molossus molossus (Pallas's mastiff bat) (Eukaryotes > Animals > Mammals > Chiroptera)
Derived from the reference map by orthology, which does not show that the pathway is active here.

Interactions and regulation (reference wiring, genes placed by orthology)
  NGF activates NTRK1 and NGFR by binding.
  NTRK1 activates KIDINS220, SH2B2, SH2B3/SH2B1, SHC1 group (SHC1, SHC2, SHC3, SHC4) and IRS1 by phosphorylation.
  NTRK1 activates FRS2 and PLCG1/PLCG2.
  NTRK1 binds GRB2, ABL1 and MATK.
  FRS2 binds CRK/CRKL.
  CRK/CRKL binds RAPGEF1.
  RAPGEF1 activates RAP1A/RAP1B.
  RAP1A/RAP1B activates BRAF.
  BRAF activates MAP2K1/MAP2K2.
  MAP2K1/MAP2K2 activates MAPK1/MAPK3 by phosphorylation.
  MAPK1/MAPK3 activates RPS6KA2 group (RPS6KA2, RPS6KA1, RPS6KA3, RPS6KA6) and RPS6KA5 by phosphorylation.
  MAPK1/MAPK3 inhibits HRAS/KRAS/NRAS by phosphorylation.
  HRAS/KRAS/NRAS activates RAF1/BRAF and PIK3R2 group (PIK3R2, PIK3R1, PIK3CA, PIK3CD, PIK3CB, 118626685 [PIK3R1_2_3]).
  HRAS/KRAS/NRAS indirectly activates MAP3K3.
  HRAS/KRAS/NRAS indirectly activates MAPK13 group (MAPK13, MAPK14, MAPK12, MAPK11) by phosphorylation.
  MAP3K3 activates MAP2K5 by phosphorylation.
  MAP2K5 activates MAPK7 by phosphorylation.
  MAPK7 activates RPS6KA2 group by phosphorylation.
  RPS6KA2 group activates ATF4 by phosphorylation.
  RPS6KA2 group inhibits HRAS/KRAS/NRAS by phosphorylation.
  ATF4 induces expression of BCL2.
  RAF1/BRAF activates MAP2K1/MAP2K2 by phosphorylation.
  MAPK13 group activates MAPKAPK2 by phosphorylation.
  MAPKAPK2 activates ATF4.
  PIK3R2 group activates AKT1 group (AKT1, AKT2, AKT3, 118619617 [AKT]) and PDPK1 via Phosphatidylinositol-3,4,5-trisphosphate.
  PDPK1 activates AKT1 group.
  AKT1 group indirectly phosphorylates NFKBIB/NFKBIA/NFKBIE.
  AKT1 group inhibits FOXO3, BAD and GSK3B by phosphorylation.
  FOXO3 induces expression of FASLG.
  NFKBIB/NFKBIA/NFKBIE dissociates from NFKB1/RELA.
  RPS6KA5 activates ATF4 by phosphorylation.
  KIDINS220 binds CRK/CRKL.
  SH2B3/SH2B1 binds GRB2.
  GRB2 binds SOS2/SOS1 and PTPN11.
  PTPN11 binds PIK3R2 group.
  SOS2/SOS1 activates HRAS/KRAS/NRAS.
  SH2B2 binds GRB2.
  IRS1 activates PIK3R2 group.
  SHC1 group binds GAB1 and GRB2.
  GAB1 binds PIK3R2 group.
  PLCG1/PLCG2 activates PRKCD via Diacylglycerol.
  PLCG1/PLCG2 activates CALM1 group (CALM1, CALM2, CALM3, CALML4, CALML6, 118619605 [CALM], 118627560 [CALM], 118628169 [CALM], 118631897 [CALM], 118636313 [CALM], 118640095 [CALM]) via Calcium cation.
  CALM1 group activates CAMK2D group (CAMK2D, CAMK2B, CAMK2G, CAMK2A, CAMK4).
  CAMK2D group indirectly activates ATF4.
  PRKCD activates MAP2K1/MAP2K2.
  NGFR binds ARHGDIB/ARHGDIA/ARHGDIG, PRDM4, MAGED1, TRAF6, ZNF274, RIPK2, IRAK1 group (IRAK1, IRAK2, IRAK3, IRAK4) and SORT1.
  NGFR inhibits RHOA.
  NGFR activates CDC42/118638912 [CDC42], RAC1 and BEX3.
  NGFR inhibits PIK3R2 group via N-Acylsphingosine.
  ARHGDIB/ARHGDIA/ARHGDIG activates RHOA.
  TRAF6 ubiquitinates ZNF274.
  TRAF6 activates MAPK9/MAPK8/MAPK10.
  MAPK9/MAPK8/MAPK10 activates JUN and TP53.
  TP53 activates BAX.
  BEX3 binds YWHAE/118617540 [YWHAE].
  RAC1 activates MAP3K1 and MAP3K5.
  MAP3K5 activates MAP2K7.
  MAP2K7 activates MAPK9/MAPK8/MAPK10.
  MAP3K1 activates MAP2K7.
  CDC42/118638912 [CDC42] activates MAP3K1 and MAP3K5.
  BDNF activates NTRK2 and NGFR by binding.
  NTRK2 activates SH2B2, SH2B3/SH2B1, SHC1 group and IRS1 by phosphorylation.
  NTRK2 binds GRB2, ABL1 and MATK.
  NTRK2 activates PLCG1/PLCG2.
  NTF4 activates NTRK2 and NGFR by binding.
  NTF3 activates NTRK1, NTRK2, NTRK3 and NGFR by binding.
  NTRK3 activates SH2B2, SH2B3/SH2B1, SHC1 group and IRS1 by phosphorylation.
  NTRK3 binds GRB2, ABL1 and MATK.
  NTRK3 activates PLCG1/PLCG2.
  TP73 inhibits TP53.
  The complex of IRAK1 group + TRAF6 indirectly activates IKBKB.
  IKBKB phosphorylates NFKBIB/NFKBIA/NFKBIE.

Genes
  PIK3CA (118617106): phosphatidylinositol 4,5-bisphosphate 3-kinase catalytic subunit alpha isoform isoform X1 [K00922; EC 2.7.1.153]
  PIK3CD (118626944): phosphatidylinositol 4,5-bisphosphate 3-kinase catalytic subunit delta isoform isoform X1 [K00922; EC 2.7.1.153]
  PIK3CB (118632927): phosphatidylinositol 4,5-bisphosphate 3-kinase catalytic subunit beta isoform isoform X1 [K00922; EC 2.7.1.153]
  PLCG1 (118618299): 1-phosphatidylinositol 4,5-bisphosphate phosphodiesterase gamma-1 isoform X1 [K01116; EC 3.1.4.11]
  BAD (118627989): bcl2-associated agonist of cell death [K02158]
  BAX (118638701): apoptosis regulator BAX [K02159]
  BCL2 (118619009): apoptosis regulator Bcl-2 isoform X1 [K02161]
  CALM1 (118617946): calmodulin-1 [K02183]
  118619605: calmodulin-1 [K02183]
  118627560: calmodulin-like [K02183]
  118628169: calmodulin-1-like [K02183]
  CALM2 (118630484): calmodulin-2 [K02183]
  118631897: calmodulin-like protein 3 [K02183]
  118636313: calmodulin-1-like [K02183]
  CALM3 (118638252): calmodulin-3 [K02183]
  118640095: calmodulin-like [K02183]
  CALML4 (118640172): LOW QUALITY PROTEIN: calmodulin-like protein 4 [K02183]
  CALML6 (118643424): calmodulin-like protein 6 [K02183]
  NFKB1 (118624789): nuclear factor NF-kappa-B p105 subunit isoform X1 [K02580]
  NFKBIB (118638716): NF-kappa-B inhibitor beta [K02581]
  NGF (118637713): beta-nerve growth factor [K02582]
  NGFR (118634578): tumor necrosis factor receptor superfamily member 16 [K02583]
  PIK3R2 (118616460): phosphatidylinositol 3-kinase regulatory subunit beta [K02649]
  118626685: phosphatidylinositol 3-kinase regulatory subunit gamma isoform X1 [K02649]
  PIK3R1 (118642883): phosphatidylinositol 3-kinase regulatory subunit alpha isoform X1 [K02649]
  HRAS (118643162): GTPase HRas isoform X1 [K02833]
  GSK3B (118617870): glycogen synthase kinase-3 beta isoform X1 [K03083; EC 2.7.11.26]
  SOS2 (118616724): son of sevenless homolog 2 isoform X1 [K03099]
  SOS1 (118630966): son of sevenless homolog 1 isoform X1 [K03099]
  TRAF6 (118628151): TNF receptor-associated factor 6 isoform X1 [K03175; EC 2.3.2.27]
  NTRK1 (118637108): high affinity nerve growth factor receptor isoform X1 [K03176; EC 2.7.10.1]
  RAP1A (118637043): ras-related protein Rap-1A [K04353]
  BDNF (118628031): brain-derived neurotrophic factor isoform X1 [K04355]
  NTF3 (118624365): neurotrophin-3 [K04356]
  NTRK2 (118629607): BDNF/NT-3 growth factors receptor isoform X1 [K04360; EC 2.7.10.1]
  GRB2 (118633806): growth factor receptor-bound protein 2 [K04364]
  BRAF (118619570): serine/threonine-protein kinase B-raf isoform X1 [K04365; EC 2.7.11.1]
  RAF1 (118633343): RAF proto-oncogene serine/threonine-protein kinase isoform X1 [K04366; EC 2.7.11.1]
  MAP2K1 (118628434): dual specificity mitogen-activated protein kinase kinase 1 [K04368; EC 2.7.12.2]
  MAP2K2 (118615385): dual specificity mitogen-activated protein kinase kinase 2 [K04369; EC 2.7.12.2]
  MAPK1 (118640210): mitogen-activated protein kinase 1 [K04371; EC 2.7.11.24]
  MAPK3 (118642307): mitogen-activated protein kinase 3 isoform X1 [K04371; EC 2.7.11.24]
  RPS6KA2 (118621222): ribosomal protein S6 kinase alpha-2 [K04373; EC 2.7.11.1]
  RPS6KA1 (118626673): ribosomal protein S6 kinase alpha-1 isoform X1 [K04373; EC 2.7.11.1]
  RPS6KA3 (118635671): ribosomal protein S6 kinase alpha-3 isoform X1 [K04373; EC 2.7.11.1]
  RPS6KA6 (118635717): ribosomal protein S6 kinase alpha-6 [K04373; EC 2.7.11.1]
  ATF4 (118623538): cyclic AMP-dependent transcription factor ATF-4 [K04374]
  FASLG (118637768): tumor necrosis factor ligand superfamily member 6 [K04389]
  RAC1 (118616519): ras-related C3 botulinum toxin substrate 1 [K04392]
  CDC42 (118626070): cell division control protein 42 homolog [K04393]
  118638912: LOW QUALITY PROTEIN: cell division control protein 42 homolog [K04393]
  MAP3K1 (118642468): mitogen-activated protein kinase kinase kinase 1 [K04416; EC 2.7.11.25]
  MAP3K3 (118634916): mitogen-activated protein kinase kinase kinase 3 isoform X1 [K04421; EC 2.7.11.25]
  MAP3K5 (118620900): mitogen-activated protein kinase kinase kinase 5 isoform X1 [K04426; EC 2.7.11.25]
  MAP2K7 (118615560): dual specificity mitogen-activated protein kinase kinase 7 isoform X1 [K04431; EC 2.7.12.2]
  CRK (118633933): adapter molecule crk [K04438]
  CRKL (118639914): crk-like protein [K04438]
  MAPK9 (118615122): mitogen-activated protein kinase 9 isoform X1 [K04440; EC 2.7.11.24]
  MAPK8 (118632456): mitogen-activated protein kinase 8 isoform X1 [K04440; EC 2.7.11.24]
  MAPK10 (118642157): mitogen-activated protein kinase 10 isoform X1 [K04440; EC 2.7.11.24]
  MAPK13 (118621004): mitogen-activated protein kinase 13 [K04441; EC 2.7.11.24]
  MAPK14 (118621005): mitogen-activated protein kinase 14 isoform X1 [K04441; EC 2.7.11.24]
  MAPK12 (118641186): mitogen-activated protein kinase 12 [K04441; EC 2.7.11.24]
  MAPK11 (118641187): mitogen-activated protein kinase 11 [K04441; EC 2.7.11.24]
  MAPKAPK2 (118637117): MAP kinase-activated protein kinase 2 [K04443; EC 2.7.11.1]
  RPS6KA5 (118639959): ribosomal protein S6 kinase alpha-5 isoform X5 [K04445; EC 2.7.11.1]
  JUN (118627223): transcription factor AP-1 [K04448]
  TP53 (118634552): cellular tumor antigen p53 isoform X1 [K04451]
  118619617: LOW QUALITY PROTEIN: RAC-alpha serine/threonine-protein kinase-like [K04456; EC 2.7.11.1]
  AKT1 (118630299): RAC-alpha serine/threonine-protein kinase [K04456; EC 2.7.11.1]
  AKT2 (118638405): RAC-beta serine/threonine-protein kinase isoform X1 [K04456; EC 2.7.11.1]
  AKT3 (118640620): RAC-gamma serine/threonine-protein kinase isoform X1 [K04456; EC 2.7.11.1]
  MAP2K5 (118632350): dual specificity mitogen-activated protein kinase kinase 5 isoform X1 [K04463; EC 2.7.12.2]
  MAPK7 (118641262): mitogen-activated protein kinase 7 [K04464; EC 2.7.11.24]
  PSEN1 (118627610): presenilin-1 isoform X1 [K04505; EC 3.4.23.-]
  RHOA (118632939): transforming protein RhoA [K04513]
  CAMK2D (118615118): calcium/calmodulin-dependent protein kinase type II subunit delta isoform X1 [K04515; EC 2.7.11.17]
  CAMK2B (118619531): calcium/calmodulin-dependent protein kinase type II subunit beta isoform X1 [K04515; EC 2.7.11.17]
  CAMK2G (118632270): calcium/calmodulin-dependent protein kinase type II subunit gamma isoform X1 [K04515; EC 2.7.11.17]
  CAMK2A (118643618): calcium/calmodulin-dependent protein kinase type II subunit alpha isoform X1 [K04515; EC 2.7.11.17]
  PSEN2 (118640601): presenilin-2 isoform X1 [K04522; EC 3.4.23.-]
  IRAK1 (118636423): interleukin-1 receptor-associated kinase 1 [K04730; EC 2.7.11.1]
  IRAK2 (118633377): interleukin-1 receptor-associated kinase-like 2 [K04731; EC 2.7.11.1]
  IRAK3 (118623508): interleukin-1 receptor-associated kinase 3 isoform X1 [K04732; EC 2.7.11.1]
  IRAK4 (118624132): interleukin-1 receptor-associated kinase 4 isoform X1 [K04733; EC 2.7.11.1]
  NFKBIA (118617230): NF-kappa-B inhibitor alpha [K04734]
  RELA (118628367): transcription factor p65 [K04735]
  NTRK3 (118640961): NT-3 growth factor receptor [K05101; EC 2.7.10.1]
  PLCG2 (118639621): 1-phosphatidylinositol 4,5-bisphosphate phosphodiesterase gamma-2 [K05859; EC 3.1.4.11]
  CAMK4 (118641608): calcium/calmodulin-dependent protein kinase type IV [K05869; EC 2.7.11.17]
  NFKBIE (118621991): NF-kappa-B inhibitor epsilon [K05872]
  PRKCD (118633138): protein kinase C delta type isoform X1 [K06068; EC 2.7.11.13]
  PDPK1 (118642806): 3-phosphoinositide-dependent protein kinase 1 isoform X1 [K06276; EC 2.7.11.1]
  RAPGEF1 (118629452): rap guanine nucleotide exchange factor 1 isoform X1 [K06277]
  SHC1 (118637475): SHC-transforming protein 1 isoform X1 [K06279]
  ABL1 (118629546): tyrosine-protein kinase ABL1 isoform X1 [K06619; EC 2.7.10.2]
  118617540: LOW QUALITY PROTEIN: 14-3-3 protein epsilon-like [K06630]
  YWHAE (118633880): 14-3-3 protein epsilon isoform X1 [K06630]
  SH2B2 (118642630): SH2B adapter protein 2 [K07193]
  IKBKB (118622317): inhibitor of nuclear factor kappa-B kinase subunit beta isoform X1 [K07209; EC 2.7.11.10]
  PTPN11 (118639877): tyrosine-protein phosphatase non-receptor type 11 isoform X1 [K07293; EC 3.1.3.48]
  KRAS (118624619): GTPase KRas isoform X1 [K07827]
  NRAS (118637822): GTPase NRas [K07828]
  RAP1B (118624733): ras-related protein Rap-1b [K07836]
  RIPK2 (118631733): receptor-interacting serine/threonine-protein kinase 2 isoform X1 [K08846; EC 2.7.11.1]
  MATK (118616197): megakaryocyte-associated tyrosine-protein kinase isoform X1 [K08888; EC 2.7.10.2]
  FOXO3 (118621858): forkhead box protein O3 [K09408]
  GAB1 (118615769): GRB2-associated-binding protein 1 isoform X1 [K09593]
  TP73 (118626453): tumor protein p73 isoform X1 [K10148]
  SORT1 (118637219): sortilin isoform X1 [K12388]
  NTF4 (118639454): neurotrophin-4 [K12457]
  ZNF274 (118638222): neurotrophin receptor-interacting factor homolog isoform X1 [K12458]
  SH2B3 (118640237): SH2B adaptor protein 1/3 [K12459]
  SH2B1 (118642287): SH2B adaptor protein 1/3 [K12459]
  KIDINS220 (118630448): ankyrin repeat-rich membrane spanning protein [K12460]
  FRS2 (118624066): fibroblast growth factor receptor substrate 2 [K12461]
  ARHGDIB (118623865): Rho GDP-dissociation inhibitor [K12462]
  ARHGDIA (118634708): Rho GDP-dissociation inhibitor [K12462]
  ARHGDIG (118642521): Rho GDP-dissociation inhibitor [K12462]
  PRDM4 (118624321): PR domain zinc finger protein 4 [K12463; EC 2.1.1.-]
  MAGED1 (118636584): melanoma-associated antigen D1 [K12464]
  BEX3 (118635937): protein BEX3 [K12465]
  IRS1 (118625363): insulin receptor substrate 1 [K16172]
  SHC2 (118615745): SHC-transforming protein 2 [K17447]
  SHC3 (118629877): SHC-transforming protein 3 isoform X1 [K17448]
  SHC4 (118631532): SHC-transforming protein 4 [K17449]

The pathway described above: Neurotrophin signaling pathway - Molossus molossus (Pallas's mastiff bat)
KEGG pathway mmf04722
Class: Organismal Systems > Nervous system

Neurotrophins are a family of trophic factors involved in differentiation and survival of neural cells. The neurotrophin family consists of nerve growth factor (NGF), brain derived neurotrophic factor (BDNF), neurotrophin 3 (NT-3), and neurotrophin 4 (NT-4). Neurotrophins exert their functions through engagement of Trk tyrosine kinase receptors or p75 neurotrophin receptor (p75NTR). Neurotrophin/Trk signaling is regulated by connecting a variety of intracellular signaling cascades, which include MAPK pathway, PI-3 kinase pathway, and PLC pathway, transmitting positive signals like enhanced survival and growth. On the other hand, p75NTR transmits both positive and nagative signals. These signals play an important role for neural development and additional higher-order activities such as learning and memory.
